# Fructose and mannose metabolism - Cysteiniphilum sp. QT6929
KEGG pathway cys00051
Organism: Cysteiniphilum sp. QT6929 (Prokaryotes > Bacteria > other Gammaproteobacteria > Cysteiniphilum)
Derived from the reference map by orthology, which does not show that the pathway is active here.
Class: Metabolism > Carbohydrate metabolism

## GDP-Man biosynthesis, Fru-6P => GDP-Man (module M01000, complete in this genome)
1) D-Fructose 6-phosphate <=> D-Mannose 6-phosphate. D-Mannose 6-phosphate <=> D-Fructose 6-phosphate (R00772, EC 5.3.1.8). Catalysed by mannose-1-phosphate guanylyltransferase / mannose-6-phosphate isomerase: NYP54_06225.
2) D-Mannose 6-phosphate <=> D-Mannose 1-phosphate (R01818, EC 5.4.2.8). Catalysed by phosphomannomutase / phosphoglucomutase: NYP54_03690.
3) D-Mannose 1-phosphate => GDP-mannose. GTP + D-Mannose 1-phosphate <=> Diphosphate + GDP-mannose (R00885, EC 2.7.7.13). Catalysed by mannose-1-phosphate guanylyltransferase / mannose-6-phosphate isomerase: NYP54_06225.

## Further reactions
- D-Fructose => D-Fructose 6-phosphate. ATP + D-Fructose <=> ADP + D-Fructose 6-phosphate (R00760, EC 2.7.1.4). Catalysed by fructokinase: NYP54_06220.
- D-Fructose 1,6-bisphosphate => D-Fructose 6-phosphate. D-Fructose 1,6-bisphosphate + H2O <=> D-Fructose 6-phosphate + Orthophosphate (R00762, EC 3.1.3.11). Catalysed by fructose-1,6-bisphosphatase II: glpX (NYP54_08820).
- D-Fructose 1,6-bisphosphate <=> D-Glyceraldehyde 3-phosphate. D-Fructose 1,6-bisphosphate <=> Glycerone phosphate + D-Glyceraldehyde 3-phosphate (R01068, EC 4.1.2.13). Catalysed by fructose-bisphosphate aldolase, class II: fba (NYP54_10680).
- D-Glyceraldehyde 3-phosphate <=> Glycerone phosphate (R01015, EC 5.3.1.1). Catalysed by triosephosphate isomerase (TIM): tpiA (NYP54_08835).
- D-Fructose 1-phosphate <=> Glycerone phosphate + D-Glyceraldehyde (R02568, EC 4.1.2.13). Catalysed by fructose-bisphosphate aldolase, class II: fba.
- D-Mannose => D-Mannose 6-phosphate. Protein N(pi)-phospho-L-histidine + D-Mannose <=> Protein histidine + D-Mannose 6-phosphate (R02630, EC 2.7.1.191). Catalysed by mannose PTS system EIIA component: NYP54_03335.

## Compounds on the reference map, across all species
D-Fructose 6-phosphate; D-Fructose; GDP-mannose; Glycerone phosphate; D-Glyceraldehyde 3-phosphate; D-Mannose; (S)-Lactate; L-Sorbose; alpha-D-Glucose; D-Mannose 6-phosphate; GDP-L-fucose; D-Fructose 1,6-bisphosphate; Mannitol; (S)-Lactaldehyde; Mannan; L-Rhamnose; D-Glyceraldehyde; D-Mannose 1-phosphate; D-Mannitol 1-phosphate; beta-D-Fructose 2,6-bisphosphate; D-Sorbitol; L-Rhamnulose; GDP-D-mannuronate; L-Fucose; D-Fructose 1-phosphate; Sorbitol 6-phosphate; L-Fuculose 1-phosphate; L-Rhamnulose 1-phosphate; GDP-4-dehydro-6-deoxy-D-mannose; Fructan; D-Allose; L-Fuconate; L-Fuculose; (Alginate)n; L-Rhamnonate; L-Rhamnofuranose; 1,4-beta-D-Mannan; Sorbose 1-phosphate; D-Allose 6-phosphate; GDP-6-deoxy-D-talose; L-Fucose 1-phosphate; L-Rhamnono-1,4-lactone; GDP-6-deoxy-D-mannose; beta-D-Fructose 2-phosphate; 2-Dehydro-3-deoxy-L-fuconate; 2-Dehydro-3-deoxy-L-rhamnonate; (beta-D-Mannuronate)n; Oligouronide with 4-deoxy-alpha-L-erythro-hex-4-enopyranuronosyl group; ADP-mannose; 2-(alpha-D-Mannosyl)-3-phosphoglycerate; 2-O-(alpha-D-Mannosyl)-D-glycerate; L-Fucono-1,5-lactone; D-Allulose 6-phosphate; 2,4-Diketo-3-deoxy-L-fuconate; beta-L-Fucopyranose

## Modules complete in this genome
- GDP-Man biosynthesis, Fru-6P => GDP-Man (M01000)

## Related pathways
- Glycolysis / Gluconeogenesis; Galactose metabolism; Amino sugar and nucleotide sugar metabolism; Pyruvate metabolism
